# Acarbose and validamycin biosynthesis - Microbacterium invictum
KEGG pathway minv00525
Organism: Microbacterium invictum (Prokaryotes > Bacteria > Actinomycetota > Microbacterium)
The steps and any description are KEGG's general ones. This genome's genes are matched to them by orthology.
Class: Metabolism > Biosynthesis of other secondary metabolites

## Reactions
D-Glucose 1-phosphate => dTDP-glucose. dTTP + D-Glucose 1-phosphate <=> Diphosphate + dTDP-glucose (R02328, EC 2.7.7.24). Catalysed by glucose-1-phosphate thymidylyltransferase: rfbA (T9R20_12300).
dTDP-glucose => dTDP-4-oxo-6-deoxy-D-glucose. dTDP-glucose <=> dTDP-4-oxo-6-deoxy-D-glucose + H2O (R06513, EC 4.2.1.46). Catalysed by dTDP-glucose 4,6-dehydratase: rfbB (T9R20_12305).
